Cell wall organisation > cutin and suberin > cuticular lipid formation > alkane-forming pathway > CER1-CER3 alkane-forming complex
Digitaria exilis, MapMan bin assignment (PLAZA 5.0)

Identifier: 21.9.1.7.1
Parent bin: Cell wall organisation > cutin and suberin > cuticular lipid formation > alkane-forming pathway
Child terms with annotated genes: Cell wall organisation > cutin and suberin > cuticular lipid formation > alkane-forming pathway > CER1-CER3 alkane-forming complex > aldehyde decarbonylase component CER1 (7); Cell wall organisation > cutin and suberin > cuticular lipid formation > alkane-forming pathway > CER1-CER3 alkane-forming complex > aldehyde-generating component CER3 (8); Cell wall organisation > cutin and suberin > cuticular lipid formation > alkane-forming pathway > CER1-CER3 alkane-forming complex > electron supply module (16)

Cell wall organisation > cutin and suberin > cuticular lipid formation > alkane-forming pathway > CER1-CER3 alkane-forming complex > aldehyde decarbonylase component CER1 (7):
Dexi9B01G0020480, Dexi1B01G0019370, Dexi7B01G0013060, Dexi1A01G0031130, Dexi9A01G0020920, Dexi1A01G0020720, Dexi1B01G0030130

Cell wall organisation > cutin and suberin > cuticular lipid formation > alkane-forming pathway > CER1-CER3 alkane-forming complex > aldehyde-generating component CER3 (8):
- Dexi1A01G0006340
- Dexi1B01G0006090
- Dexi2A01G0018090
- Dexi2B01G0017000
- Dexi4A01G0019440
- Dexi4B01G0018910
- Dexi6A01G0014990
- Dexi6B01G0013280

Cell wall organisation > cutin and suberin > cuticular lipid formation > alkane-forming pathway > CER1-CER3 alkane-forming complex > electron supply module (16):
- Dexi1A01G0022020
- Dexi1B01G0020630
- Dexi3A01G0005830
- Dexi3A01G0008350
- Dexi3B01G0005850
- Dexi3B01G0008410
- Dexi3B01G0021060
- Dexi5A01G0030480
- Dexi5B01G0030800
- Dexi5B01G0039860
- Dexi9A01G0008490
- Dexi9A01G0018240
- Dexi9B01G0008060
- DexiUA01G0004260
- DexiUA01G0012710
- DexiUA01G0027900
